GMP biosynthesis via salvage pathway in Isobaculum melis

Class: Purine metabolism. Proteins placed by automatic annotation (unreviewed entries).

Sub-pathway: GMP from guanine
Step 1 of 1: hypoxanthine phosphoribosyltransferase (EC 2.4.2.8). Genes: SAMN04488559_10836 (A0A1H9SMV3)
  GMP + diphosphate = guanine + 5-phospho-alpha-D-ribose 1-diphosphate [RHEA:25424]
  IMP + diphosphate = hypoxanthine + 5-phospho-alpha-D-ribose 1-diphosphate [RHEA:17973]
